# Autophagy - other - Buceros rhinoceros silvestris (rhinoceros hornbill)
KEGG pathway brhi04136
Organism: Buceros rhinoceros silvestris (rhinoceros hornbill) (Eukaryotes > Animals > Birds > other Telluraves)
The steps and any description are KEGG's general ones. This genome's genes are matched to them by orthology.
Class: Cellular Processes > Transport and catabolism

[Interactions and regulation (reference wiring, genes placed by orthology)]
RPTOR binds MTOR.
MTOR binds MLST8.
The complex of RPTOR + MTOR + MLST8 inhibits the complex of ULK2 + ATG13 by phosphorylation.
The complex of RPTOR + MTOR + MLST8 activates IGBP1.
IGBP1 activates 104496449 [PPP2C]/104497006 [PPP2C].
104496449 [PPP2C]/104497006 [PPP2C] inhibits the complex of ULK2 + ATG13 by dephosphorylation.
ULK2 activates ATG13.
PIK3C3 activates 1-Phosphatidyl-D-myo-inositol by phosphorylation.
ATG10 activates ATG12.
ATG5 binds ATG12.
ATG16L1 binds the complex of ATG12 + ATG5.
The complex of ATG16L1 + ATG12 + ATG5 indirectly activates GABARAPL2/104489678 [GABARAP].
The complex of ATG16L1 + ATG12 + ATG5 activates ATG3.
ATG3 activates GABARAPL2/104489678 [GABARAP].
ATG4B/ATG4C/ATG4A activates GABARAPL2/104489678 [GABARAP].
ATG4B/ATG4C/ATG4A inhibits the complex of GABARAPL2/104489678 [GABARAP] + Phosphatidylethanolamine.
ATG7 activates ATG12 and GABARAPL2/104489678 [GABARAP].

[Genes]
RPTOR (104496945): regulatory-associated protein of mTOR [K07204]
MTOR (104501929): LOW QUALITY PROTEIN: serine/threonine-protein kinase mTOR [K07203; EC 2.7.11.1]
MLST8 (104499901): target of rapamycin complex subunit LST8 [K08266]
ULK2 (104490203): serine/threonine-protein kinase ULK2 [K08269; EC 2.7.11.1]
ATG13 (104491102): autophagy-related protein 13 isoform X1 [K08331]
IGBP1 (104494062): immunoglobulin-binding protein 1 [K17606]
104496449: serine/threonine-protein phosphatase 2A catalytic subunit alpha isoform-like [K04382; EC 3.1.3.16]
104497006: serine/threonine-protein phosphatase 2A catalytic subunit alpha isoform [K04382; EC 3.1.3.16]
ATG9A (104500307): autophagy-related protein 9A [K17907]
ATG2B (104497626): autophagy-related protein 2 homolog B [K17906]
WIPI2 (104499280): WD repeat domain phosphoinositide-interacting protein 2 [K17908]
WIPI1 (104501329): WD repeat domain phosphoinositide-interacting protein 1 [K17908]
BECN1 (104495975): beclin-1 [K08334]
PIK3C3 (104490099): phosphatidylinositol 3-kinase catalytic subunit type 3 [K00914; EC 2.7.1.137]
PIK3R4 (104492625): phosphoinositide 3-kinase regulatory subunit 4 [K08333; EC 2.7.11.1]
ATG12 (104493059): ubiquitin-like protein ATG12 [K08336]
ATG5 (104495422): autophagy protein 5 isoform X1 [K08339]
ATG16L1 (104491617): autophagy-related protein 16-1 isoform X1 [K17890]
ATG7 (104490652): ubiquitin-like modifier-activating enzyme ATG7 [K08337]
ATG10 (104496213): ubiquitin-like-conjugating enzyme ATG10 [K17888]
ATG3 (104494736): ubiquitin-like-conjugating enzyme ATG3 [K08343]
104489678: gamma-aminobutyric acid receptor-associated protein-like 1 [K08341]
GABARAPL2 (104500387): gamma-aminobutyric acid receptor-associated protein-like 2 [K08341]
ATG4B (104493442): cysteine protease ATG4B [K08342; EC 3.4.22.-]
ATG4C (104496226): cysteine protease ATG4C [K08342; EC 3.4.22.-]
ATG4A (104498499): cysteine protease ATG4A [K08342; EC 3.4.22.-]
